Organism: Roseivirga seohaensis subsp. aquiponti. Proteins placed by automatic annotation (unreviewed entries).

Sub-pathway: phosphatidylethanolamine from CDP-diacylglycerol
Step 2 of 2: phosphatidylserine decarboxylase (EC 4.1.1.65). Genes: psd (OB69_02615, A0A0L8ANW5)
  a 1,2-diacyl-sn-glycero-3-phospho-L-serine + H(+) = a 1,2-diacyl-sn-glycero-3-phosphoethanolamine + CO2 [RHEA:20828]

Pathway: phosphatidylethanolamine biosynthesis (phospholipid metabolism) in Roseivirga seohaensis subsp. aquiponti.
